Methylglyoxal degradation in Sphingomonas ginsenosidivorax

Class: Secondary metabolite metabolism. Proteins placed by automatic annotation (unreviewed entries).

Sub-pathway: (R)-lactate from methylglyoxal
Step 2 of 2: hydroxyacylglutathione hydrolase (EC 3.1.2.6). Genes: gloB (FSB78_01955, A0A5C6UA98)
  an S-(2-hydroxyacyl)glutathione + H2O = a 2-hydroxy carboxylate + glutathione + H(+) [RHEA:21864]
